Glycerol degradation via glycerol kinase pathway in Celeribacter halophilus

Class: Polyol metabolism. Proteins placed by automatic annotation (unreviewed entries).

Sub-pathway: sn-glycerol 3-phosphate from glycerol
Step 1 of 1: glycerol kinase (EC 2.7.1.30). Genes: glpK (SAMN04488138_11434, A0A1I3VCM9)
  glycerol + ATP = sn-glycerol 3-phosphate + ADP + H(+) [RHEA:21644]
